Pathway: Pentose phosphate pathway - Paraburkholderia dioscoreae
KEGG pathway pdio00030
Organism: Paraburkholderia dioscoreae (Prokaryotes > Bacteria > Betaproteobacteria > Paraburkholderia)
Projected from a reference pathway through KEGG orthologs, so not all of it need apply to this organism.
Class: Metabolism > Carbohydrate metabolism

[Pentose phosphate pathway (Pentose phosphate cycle) (module M00004, complete in this genome)]
Step 1: beta-D-Glucose 6-phosphate => D-Glucono-1,5-lactone 6-phosphate. beta-D-Glucose 6-phosphate + NADP+ <=> D-Glucono-1,5-lactone 6-phosphate + NADPH + H+ (R02736, EC 1.1.1.363, 1.1.1.49). Catalysed by glucose-6-phosphate 1-dehydrogenase: zwf (PDMSB3_0925), zwf (PDMSB3_1301.1), zwf (PDMSB3_3245.1). Alternatively: beta-D-Glucose 6-phosphate + NAD+ <=> D-Glucono-1,5-lactone 6-phosphate + NADH + H+ (R10907, EC 1.1.1.363). Catalysed by glucose-6-phosphate 1-dehydrogenase: zwf.
Step 2: D-Glucono-1,5-lactone 6-phosphate => 6-Phospho-D-gluconate. D-Glucono-1,5-lactone 6-phosphate + H2O <=> 6-Phospho-D-gluconate (R02035, EC 3.1.1.31). Catalysed by 6-phosphogluconolactonase: PDMSB3_0924; 6-phosphogluconolactonase: PDMSB3_1220.
Step 3: 6-Phospho-D-gluconate => D-Ribulose 5-phosphate. 6-Phospho-D-gluconate + NADP+ <=> D-Ribulose 5-phosphate + CO2 + NADPH + H+ (R01528, EC 1.1.1.44). Catalysed by 6-phosphogluconate dehydrogenase: gnd (PDMSB3_0892.1), PDMSB3_1769.1. Alternatively: 6-Phospho-D-gluconate + NAD+ <=> D-Ribulose 5-phosphate + CO2 + NADH + H+ (R10221, EC 1.1.1.343). Catalysed by 6-phosphogluconate dehydrogenase: gnd, PDMSB3_1769.1.
Step 4: D-Ribulose 5-phosphate <=> D-Xylulose 5-phosphate (R01529, EC 5.1.3.1). Catalysed by ribulose-phosphate 3-epimerase: rpe (PDMSB3_0620.1), rpe (PDMSB3_3920).
Step 5: From the product of step 3: D-Ribulose 5-phosphate <=> D-Ribose 5-phosphate. D-Ribose 5-phosphate <=> D-Ribulose 5-phosphate (R01056, EC 5.3.1.6). Catalysed by ribose 5-phosphate isomerase A: rpiA (PDMSB3_1793).
Step 6: D-Ribose 5-phosphate + D-Xylulose 5-phosphate <=> Sedoheptulose 7-phosphate + D-Glyceraldehyde 3-phosphate. Sedoheptulose 7-phosphate + D-Glyceraldehyde 3-phosphate <=> D-Ribose 5-phosphate + D-Xylulose 5-phosphate (R01641, EC 2.2.1.1). Catalysed by transketolase: tktA (PDMSB3_0618.1), tkt (PDMSB3_1802.1), tktA (PDMSB3_3810).
Step 7: Sedoheptulose 7-phosphate + D-Glyceraldehyde 3-phosphate <=> D-Erythrose 4-phosphate + D-Fructose 6-phosphate (R08575, EC 2.2.1.2). Catalysed by transaldolase: talB (PDMSB3_1203).
Step 8: D-Erythrose 4-phosphate + D-Xylulose 5-phosphate <=> D-Fructose 6-phosphate + D-Glyceraldehyde 3-phosphate. D-Fructose 6-phosphate + D-Glyceraldehyde 3-phosphate <=> D-Erythrose 4-phosphate + D-Xylulose 5-phosphate (R01067, EC 2.2.1.1). Catalysed by transketolase: tktA, tkt.
Step 9: D-Fructose 6-phosphate <=> alpha-D-Glucose 6-phosphate. alpha-D-Glucose 6-phosphate <=> D-Fructose 6-phosphate (R13199, EC 5.3.1.9). Catalysed by glucose-6-phosphate isomerase: pgi (PDMSB3_2038).
Step 10: alpha-D-Glucose 6-phosphate <=> beta-D-Glucose 6-phosphate (R02739, EC 5.3.1.9). Catalysed by glucose-6-phosphate isomerase: pgi.

[Entner-Doudoroff pathway, glucose-6P => glyceraldehyde-3P + pyruvate (module M00008, complete in this genome)]
Step 1: beta-D-Glucose 6-phosphate => D-Glucono-1,5-lactone 6-phosphate. Reaction R02736 (zwf), as in step 1 of module M00004.
Step 2: D-Glucono-1,5-lactone 6-phosphate => 6-Phospho-D-gluconate. Reaction R02035 (PDMSB3_0924, PDMSB3_1220), as in step 2 of module M00004.
Step 3: 6-Phospho-D-gluconate => 2-Dehydro-3-deoxy-6-phospho-D-gluconate. 6-Phospho-D-gluconate <=> 2-Dehydro-3-deoxy-6-phospho-D-gluconate + H2O (R02036, EC 4.2.1.12). Catalysed by phosphogluconate dehydratase: edd (PDMSB3_3782).
Step 4: 2-Dehydro-3-deoxy-6-phospho-D-gluconate <=> D-Glyceraldehyde 3-phosphate + Pyruvate (R05605, EC 4.1.2.14). Catalysed by 2-dehydro-3-deoxyphosphogluconate aldolase / (4S)-4-hydroxy-2-oxoglutarate aldolase: eda (PDMSB3_3781).

[Formaldehyde assimilation, ribulose monophosphate pathway (module M00345, partly present)]
Step 1: D-Ribulose 5-phosphate + Formaldehyde <=> D-arabino-Hex-3-ulose 6-phosphate. Reaction R05338. No gene is listed for this step.
Step 2: D-arabino-Hex-3-ulose 6-phosphate <=> D-Fructose 6-phosphate. Reaction R05339. No gene is listed for this step.
Step 3: D-Fructose 6-phosphate => D-Fructose 1,6-bisphosphate. ATP + D-Fructose 6-phosphate <=> ADP + D-Fructose 1,6-bisphosphate (R00756, EC 2.7.1.11). Catalysed by 6-phosphofructokinase 2: pfkB (PDMSB3_2457).
Step 4: D-Fructose 1,6-bisphosphate <=> D-Glyceraldehyde 3-phosphate. D-Fructose 1,6-bisphosphate <=> Glycerone phosphate + D-Glyceraldehyde 3-phosphate (R01068, EC 4.1.2.13). Catalysed by fructose-bisphosphate aldolase, class I: PDMSB3_1775.1; fructose-bisphosphate aldolase, class II: cbbAP (PDMSB3_0619.1), fda (PDMSB3_3680).

[Further reactions]
- D-Ribose 5-phosphate <=> 5-Phospho-alpha-D-ribose 1-diphosphate. ATP + D-Ribose 5-phosphate <=> AMP + 5-Phospho-alpha-D-ribose 1-diphosphate (R01049, EC 2.7.6.1). Catalysed by ribose-phosphate pyrophosphokinase: prs (PDMSB3_0411).
- 2-Dehydro-3-deoxy-D-gluconate => 2-Dehydro-3-deoxy-6-phospho-D-gluconate. ATP + 2-Dehydro-3-deoxy-D-gluconate <=> ADP + 2-Dehydro-3-deoxy-6-phospho-D-gluconate (R01541, EC 2.7.1.45). Catalysed by 2-dehydro-3-deoxygluconokinase: PDMSB3_1959, kdgK (PDMSB3_2363).
- D-Xylulose 5-phosphate => D-Glyceraldehyde 3-phosphate. D-Xylulose 5-phosphate + Orthophosphate <=> Acetyl phosphate + D-Glyceraldehyde 3-phosphate + H2O (R01621, EC 4.1.2.9). Catalysed by xylulose-5-phosphate/fructose-6-phosphate phosphoketolase: PDMSB3_1765.1.
- D-Fructose 1,6-bisphosphate => D-Fructose 6-phosphate. D-Fructose 1,6-bisphosphate + H2O <=> D-Fructose 6-phosphate + Orthophosphate (R00762, EC 3.1.3.11). Catalysed by fructose-1,6-bisphosphatase I / sedoheptulose-1,7-bisphosphatase: fbp (PDMSB3_0616.1); fructose-1,6-bisphosphatase I: fbp (PDMSB3_3373).
- alpha-D-Glucose 6-phosphate <=> beta-D-Fructose 6-phosphate (R02740, EC 5.3.1.9). Catalysed by glucose-6-phosphate isomerase: pgi.
- D-Gluconic acid => 6-Phospho-D-gluconate. ATP + D-Gluconic acid <=> ADP + 6-Phospho-D-gluconate (R01737, EC 2.7.1.12). Catalysed by gluconokinase: gntK (PDMSB3_3779).
- D-Gluconic acid <=> 2-Keto-D-gluconic acid. D-Gluconic acid + NADP+ <=> 2-Keto-D-gluconic acid + NADPH + H+ (R01739, EC 1.1.1.215). Catalysed by glyoxylate/hydroxypyruvate/2-ketogluconate reductase: tiaE (PDMSB3_2361), gyaR (PDMSB3_3235).
- D-Glucono-1,5-lactone => D-Gluconic acid. D-Glucono-1,5-lactone + H2O <=> D-Gluconic acid (R01519, EC 3.1.1.17). Catalysed by gluconolactonase: PDMSB3_0958.1, PDMSB3_2766.1.
- D-Ribose <=> D-Ribose 5-phosphate. ATP + D-Ribose <=> ADP + D-Ribose 5-phosphate (R01051, EC 2.7.1.15). Catalysed by ribokinase: rbsK (PDMSB3_1703.1), rbsK (PDMSB3_2825.1).
- alpha-D-Ribose 1-phosphate <=> D-Ribose 5-phosphate (R01057, EC 5.4.2.2). Catalysed by phosphoglucomutase: pgm (PDMSB3_1590.1); phosphomannomutase / phosphoglucomutase: pgm (PDMSB3_0811).
- beta-D-Glucose <=> D-Glucono-1,5-lactone. beta-D-Glucose + NAD+ <=> D-Glucono-1,5-lactone + NADH + H+ (R01520, EC 1.1.1.47). Catalysed by glucose 1-dehydrogenase: PDMSB3_2980.1.
- beta-D-Glucose <=> D-Glucono-1,5-lactone. beta-D-Glucose + NADP+ <=> D-Glucono-1,5-lactone + NADPH + H+ (R01521, EC 1.1.1.47). Catalysed by glucose 1-dehydrogenase: PDMSB3_2980.1.
- 2-Deoxy-D-ribose 5-phosphate <=> D-Glyceraldehyde 3-phosphate. 2-Deoxy-D-ribose 5-phosphate <=> D-Glyceraldehyde 3-phosphate + Acetaldehyde (R01066, EC 4.1.2.4). Catalysed by deoxyribose-phosphate aldolase: PDMSB3_1705.1.
- Deoxyribose <=> 2-Deoxy-D-ribose 5-phosphate. 2-Deoxy-D-ribose 5-phosphate + ADP <=> Deoxyribose + ATP (R02750, EC 2.7.1.15). Catalysed by ribokinase: rbsK.
- D-Glucose => D-Glucono-1,5-lactone. D-Glucose + Ubiquinone <=> D-Glucono-1,5-lactone + Ubiquinol (R06620, EC 1.1.5.2). Catalysed by quinoprotein glucose dehydrogenase: gcd (PDMSB3_2920).
- D-Ribose 1,5-bisphosphate => 5-Phospho-alpha-D-ribose 1-diphosphate. D-Ribose 1,5-bisphosphate + ATP <=> 5-Phospho-alpha-D-ribose 1-diphosphate + ADP (R06836, EC 2.7.4.23). Catalysed by ribose 1,5-bisphosphokinase: phnN (PDMSB3_0933.1).

[Modules complete in this genome]
- Pentose phosphate pathway (Pentose phosphate cycle) (M00004)
- PRPP biosynthesis, ribose-5P => PRPP (M00005)
- Pentose phosphate pathway, oxidative phase, glucose-6P => ribulose-5P (M00006)
- Pentose phosphate pathway, non-oxidative phase, fructose-6P => ribose-5P (M00007)
- Entner-Doudoroff pathway, glucose-6P => glyceraldehyde-3P + pyruvate (M00008)
